# Monobactam biosynthesis - Chryseolinea soli
KEGG pathway chk00261
Organism: Chryseolinea soli (Prokaryotes > Bacteria > Bacteroidota > Chryseolinea)
The steps and any description are KEGG's general ones. This genome's genes are matched to them by orthology.
Class: Metabolism > Biosynthesis of other secondary metabolites

Reactions:
* L-Aspartate => 4-Phospho-L-aspartate. ATP + L-Aspartate <=> ADP + 4-Phospho-L-aspartate (R00480, EC 2.7.2.4). Catalysed by aspartate kinase: D4L85_11595, D4L85_14715; bifunctional aspartokinase / homoserine dehydrogenase 1: D4L85_27195.
* Sulfate => Adenylyl sulfate. ATP + Sulfate <=> Diphosphate + Adenylyl sulfate (R00529, EC 2.7.7.4). Catalysed by sulfate adenylyltransferase subunit 1: cysN (D4L85_22030); sulfate adenylyltransferase subunit 2: cysD (D4L85_22025).
* Pyruvate + L-Aspartate 4-semialdehyde => (2S,4S)-4-Hydroxy-2,3,4,5-tetrahydrodipicolinate. L-Aspartate 4-semialdehyde + Pyruvate <=> (2S,4S)-4-Hydroxy-2,3,4,5-tetrahydrodipicolinate + H2O (R10147, EC 4.3.3.7). Catalysed by 4-hydroxy-tetrahydrodipicolinate synthase: D4L85_26610.
* (2S,4S)-4-Hydroxy-2,3,4,5-tetrahydrodipicolinate => 2,3,4,5-Tetrahydrodipicolinate. 2,3,4,5-Tetrahydrodipicolinate + NAD+ + H2O <=> (2S,4S)-4-Hydroxy-2,3,4,5-tetrahydrodipicolinate + NADH + H+ (R04198, EC 1.17.1.8). Catalysed by 4-hydroxy-tetrahydrodipicolinate reductase: dapB (D4L85_25325).
* (2S,4S)-4-Hydroxy-2,3,4,5-tetrahydrodipicolinate => 2,3,4,5-Tetrahydrodipicolinate. 2,3,4,5-Tetrahydrodipicolinate + NADP+ + H2O <=> (2S,4S)-4-Hydroxy-2,3,4,5-tetrahydrodipicolinate + NADPH + H+ (R04199, EC 1.17.1.8). Catalysed by 4-hydroxy-tetrahydrodipicolinate reductase: dapB.

Other genes on the map:
* D4L85_08080: aspartate-semialdehyde dehydrogenase [K00133; EC 1.2.1.11]
